Organism: Kribbella sindirgiensis. Proteins placed by automatic annotation (unreviewed entries).

Sub-pathway: phenylpyruvate from prephenate
Step 1 of 1: prephenate dehydratase (EC 4.2.1.51). Genes: E0H50_19575 (A0A4R0II97)
  prephenate + H(+) = 3-phenylpyruvate + CO2 + H2O [RHEA:21648]

Pathway: L-phenylalanine biosynthesis (amino-acid biosynthesis) in Kribbella sindirgiensis.
